Phytohormone action > gibberellin
Tripterygium wilfordii, MapMan bin assignment (PLAZA 5.0)

Identifier: 11.6
Parent bin: Phytohormone action
Child terms with annotated genes: Phytohormone action > gibberellin > biosynthesis (33); Phytohormone action > gibberellin > perception and signal transduction (18); Phytohormone action > gibberellin > modification and degradation (10); Phytohormone action > gibberellin > transport (2)

Phytohormone action > gibberellin > biosynthesis (33):
TWI74G0138, TWI59G1243, TWI39G0150, TWI09G0530, TWI14G0825, TWI23G1282, TWI56G0292, TWI13G0001, TWI59G1004, TWI39G0148, TWI38G1945, TWI60G1675, TWI79G1488, TWI09G0812, TWI59G0418, TWI38G0375, TWI75G1797, TWI34G0846, TWI38G0790, TWI34G1100, TWI38G2002, TWI14G0239, TWI60G1162, TWI38G0803, TWI59G0068,
TWI39G0226, TWI23G0039, TWI32G0426, TWI39G0956, TWI39G1027, TWI39G0001, TWI14G0975, TWI31G1471

Phytohormone action > gibberellin > perception and signal transduction (18):
- TWI09G1286
- TWI18G1163
- TWI23G0673
- TWI23G0864
- TWI23G1064
- TWI34G1964
- TWI36G1406
- TWI36G1761
- TWI53G1653
- TWI56G0238
- TWI56G0459
- TWI59G1344
- TWI60G0576
- TWI63G0790
- TWI74G0669
- TWI74G1139
- TWI75G0082
- TWI77G0918

Phytohormone action > gibberellin > modification and degradation (10):
- TWI09G0990
- TWI14G1336
- TWI23G0669
- TWI32G0997
- TWI34G1244
- TWI59G0947
- TWI60G1465
- TWI73G0192
- TWI73G0714
- TWI74G0371

Phytohormone action > gibberellin > transport (2):
TWI75G1379 TWI79G0181
